Pathway: Steroid biosynthesis - Geminocystis sp. NIES-3708
KEGG pathway gee00100
Organism: Geminocystis sp. NIES-3708 (Prokaryotes > Bacteria > Cyanobacteriota > Geminocystis)
Projected from a reference pathway through KEGG orthologs, so not all of it need apply to this organism.
Class: Metabolism > Lipid metabolism

[Reactions]
  trans,trans-Farnesyl diphosphate => Presqualene diphosphate. 2 trans,trans-Farnesyl diphosphate <=> Diphosphate + Presqualene diphosphate (R00702, EC 2.5.1.21). Catalysed by farnesyl-diphosphate farnesyltransferase: GM3708_2008.
  Presqualene diphosphate => Squalene. Presqualene diphosphate + NADPH + H+ <=> Diphosphate + Squalene + NADP+ (R02872, EC 2.5.1.21). Catalysed by farnesyl-diphosphate farnesyltransferase: GM3708_2008.
